Chromatin organisation > chromatin structure > DNA wrapping > histone (H4)
Oryza sativa Kitaake, MapMan bin assignment (PLAZA 5.0)

Identifier: 12.1.1.4
Parent bin: Chromatin organisation > chromatin structure > DNA wrapping

Genes assigned to this bin (10):
- OsKitaake09g110300
- OsKitaake05g191200
- OsKitaake09g191600
- OsKitaake01g391300
- OsKitaake07g182400
- OsKitaake04g237900
- OsKitaake05g189100
- OsKitaake10g175700
- OsKitaake03g017200
- OsKitaake02g289600
